RNA biosynthesis > transcriptional regulation > B3  transcription factor superfamily > transcription factor (RAV/NGATHA)
Hordeum vulgare, MapMan bin assignment (PLAZA 5.0)

Identifier: 15.5.5.3
Parent bin: RNA biosynthesis > transcriptional regulation > B3  transcription factor superfamily

Genes assigned to this bin (19):
- Horvu_MOREX_5H01G220800
- Horvu_MOREX_6H01G396600
- Horvu_MOREX_7H01G629000
- Horvu_MOREX_4H01G145800
- Horvu_MOREX_5H01G071400
- Horvu_MOREX_4H01G484700
- Horvu_MOREX_2H01G572700
- Horvu_MOREX_5H01G729500
- Horvu_MOREX_3H01G058300
- Horvu_MOREX_1H01G534700
- Horvu_MOREX_7H01G016500
- Horvu_MOREX_3H01G381800
- Horvu_MOREX_1H01G328300
- Horvu_MOREX_Un01G070500
- Horvu_MOREX_3H01G058900
- Horvu_MOREX_3H01G058500
- Horvu_MOREX_4H01G506400
- Horvu_MOREX_1H01G534900
- Horvu_MOREX_3H01G059100
